Organism: Chitinophaga flava. Proteins placed by automatic annotation (unreviewed entries).

Sub-pathway: (R,R)-butane-2,3-diol from pyruvate
Step 2 of 3: acetolactate decarboxylase (EC 4.1.1.5). Genes: budA (DF182_27760, A0A365XXF9)
  (2S)-2-acetolactate + H(+) = (R)-acetoin + CO2 [RHEA:21580]

Pathway: (R,R)-butane-2,3-diol biosynthesis (polyol metabolism) in Chitinophaga flava.
